A KEGG organism pathway
Organism: Pseudozyma flocculosa (Eukaryotes > Fungi > Basidiomycetes > Ustilaginomycetes)
Genes are placed on KEGG's reference pathway by orthology. The organism may not use every step.

Interactions and regulation (reference wiring, genes placed by orthology)
- PFL1_01047 [KRAS]/PFL1_03687 [KRAS] activates PFL1_02359 [PKA]/PFL1_05723 [PKA].
- PFL1_02359 [PKA]/PFL1_05723 [PKA] indirectly inhibits PFL1_04724 [ULK2] and PFL1_03024 [ATG13] by phosphorylation.
- PFL1_03024 [ATG13] activates PFL1_05637 [ATG9] and PFL1_04724 [ULK2].
- PFL1_04724 [ULK2] activates PFL1_05637 [ATG9] and PFL1_04254 [ATG2] by phosphorylation.
- PFL1_04254 [ATG2] activates PFL1_05637 [ATG9] and PFL1_02770 [WIPI1_2].
- PFL1_05637 [ATG9] binds PFL1_02983 [ATG27] and PFL1_06548 [ATG11].
- PFL1_05637 [ATG9] activates PFL1_02770 [WIPI1_2].
- PFL1_03461 [RAPTOR] binds PFL1_06580 [MTOR].
- PFL1_06392 [MLST8] binds PFL1_06580 [MTOR].
- The complex of PFL1_04724 [ULK2] + PFL1_02657 [SNF1] + PFL1_01088 [SAK1] activates PFL1_02657 [SNF1] by phosphorylation.
- PFL1_02657 [SNF1] indirectly activates PFL1_04724 [ULK2].
- PFL1_05308 [ACTR2] group (PFL1_05308 [ACTR2], PFL1_00910 [ACTR3], PFL1_01672 [ARPC5], PFL1_03200 [ARPC4], PFL1_04059 [ARPC3], PFL1_02553 [ARPC1A_B], PFL1_01905 [ARPC2]) activates PFL1_06548 [ATG11].
- PFL1_02254 [SPT]/PFL1_05030 [SPT] inhibits the complex of PFL1_03461 [RAPTOR] + PFL1_06580 [MTOR] + PFL1_06392 [MLST8].
- The complex of PFL1_03461 [RAPTOR] + PFL1_06580 [MTOR] + PFL1_06392 [MLST8] activates PFL1_03297 [SCH9] by phosphorylation.
- The complex of PFL1_03461 [RAPTOR] + PFL1_06580 [MTOR] + PFL1_06392 [MLST8] inhibits PFL1_03024 [ATG13] by phosphorylation.
- PFL1_03297 [SCH9] inhibits PFL1_05914 [RIM15].
- The complex of PFL1_01666 [EIF2AK4] + PFL1_00995 [EIF2S1] + PFL1_03461 [RAPTOR] + PFL1_06580 [MTOR] + PFL1_06392 [MLST8] inhibits PFL1_01666 [EIF2AK4] by phosphorylation.
- PFL1_01666 [EIF2AK4] activates PFL1_00995 [EIF2S1] by phosphorylation.
- The complex of PFL1_01951 [IGBP1] + PFL1_03461 [RAPTOR] + PFL1_06580 [MTOR] + PFL1_06392 [MLST8] + PFL1_00741 [PPP2C] activates PFL1_01951 [IGBP1] by phosphorylation.
- PFL1_01951 [IGBP1] activates PFL1_00741 [PPP2C].
- PFL1_00741 [PPP2C] indirectly inhibits PFL1_04724 [ULK2] by dephosphorylation.
- PFL1_04211 [TIPRL] inhibits PFL1_01951 [IGBP1].
- PFL1_03309 [BECN] binds PFL1_06221 [PIK3C3].
- PFL1_06221 [PIK3C3] activates 1-Phosphatidyl-D-myo-inositol by phosphorylation.
- PFL1_02922 [IPMK] indirectly inhibits 1-Phosphatidyl-1D-myo-inositol 3-phosphate.
- 1-Phosphatidyl-1D-myo-inositol 3-phosphate activates PFL1_02770 [WIPI1_2].
- PFL1_00900 [PIK3R4] activates PFL1_06221 [PIK3C3].
- PFL1_06624 [MTMR6_7_8] activates 1-Phosphatidyl-1D-myo-inositol 3-phosphate by dephosphorylation.
- PFL1_02849 [IP6K] indirectly inhibits 1-Phosphatidyl-1D-myo-inositol 3-phosphate.
- PFL1_04299 [ATG7] activates PFL1_02497 [ATG12] and PFL1_05134 [GABARAP].
- PFL1_02769 [ATG10L] activates PFL1_02497 [ATG12].
- PFL1_01656 [ATG5] binds PFL1_02497 [ATG12].
- PFL1_05160 [ATG16L1] binds the complex of PFL1_01656 [ATG5] + PFL1_02497 [ATG12].
- The complex of PFL1_02497 [ATG12] + PFL1_01656 [ATG5] + PFL1_05160 [ATG16L1] indirectly activates PFL1_05134 [GABARAP].
- The complex of PFL1_02497 [ATG12] + PFL1_01656 [ATG5] + PFL1_05160 [ATG16L1] activates PFL1_00462 [ATG3].
- PFL1_00462 [ATG3] activates PFL1_05134 [GABARAP].
- PFL1_03172 [ATG4] activates PFL1_05134 [GABARAP].
- PFL1_03172 [ATG4] inhibits the complex of Phosphatidylethanolamine + PFL1_05134 [GABARAP].

Genes
- PFL1_01047: hypothetical protein [K07827]
- PFL1_03687: hypothetical protein [K07827]
- PFL1_02359: hypothetical protein [K04345; EC 2.7.11.11]
- PFL1_05723: hypothetical protein [K04345; EC 2.7.11.11]
- PFL1_01088: hypothetical protein [K21157; EC 2.7.11.1]
- PFL1_02657: hypothetical protein [K12761; EC 2.7.11.1]
- PFL1_04724: hypothetical protein [K08269; EC 2.7.11.1]
- PFL1_03024: hypothetical protein [K08331]
- PFL1_05637: hypothetical protein [K17907]
- PFL1_04254: hypothetical protein [K17906]
- PFL1_02770: hypothetical protein [K17908]
- PFL1_02983: hypothetical protein [K21141]
- PFL1_06548: hypothetical protein [K08330]
- PFL1_05308: hypothetical protein [K17260]
- PFL1_00910: hypothetical protein [K18584]
- PFL1_02553: hypothetical protein [K05757]
- PFL1_01905: hypothetical protein [K05758]
- PFL1_04059: hypothetical protein [K05756]
- PFL1_03200: hypothetical protein [K05755]
- PFL1_01672: hypothetical protein [K05754]
- PFL1_03297: hypothetical protein [K19800; EC 2.7.11.1]
- PFL1_02254: hypothetical protein [K00654; EC 2.3.1.50]
- PFL1_05030: hypothetical protein [K00654; EC 2.3.1.50]
- PFL1_03461: hypothetical protein [K07204]
- PFL1_06580: hypothetical protein [K07203; EC 2.7.11.1]
- PFL1_06392: hypothetical protein [K08266]
- PFL1_01951: hypothetical protein [K17606]
- PFL1_00741: hypothetical protein [K04382; EC 3.1.3.16]
- PFL1_04211: hypothetical protein [K17607]
- PFL1_05914: hypothetical protein [K12767; EC 2.7.11.36]
- PFL1_01666: hypothetical protein [K16196; EC 2.7.11.1]
- PFL1_00995: hypothetical protein [K03237]
- PFL1_06869: hypothetical protein [K06655; EC 2.7.11.22]
- PFL1_02463: hypothetical protein [K21197]
- PFL1_05134: hypothetical protein [K08341]
- PFL1_03309: hypothetical protein [K08334]
- PFL1_00900: hypothetical protein [K08333; EC 2.7.11.1]
- PFL1_06221: hypothetical protein [K00914; EC 2.7.1.137]
- PFL1_02922: hypothetical protein [K00915; EC 2.7.1.140, 2.7.1.151]
- PFL1_02849: hypothetical protein [K07756; EC 2.7.4.21]
- PFL1_06624: hypothetical protein [K18083; EC 3.1.3.64, 3.1.3.95]
- PFL1_02497: hypothetical protein [K08336]
- PFL1_04299: hypothetical protein [K08337]
- PFL1_02769: hypothetical protein [K17888]
- PFL1_01656: hypothetical protein [K08339]
- PFL1_05160: hypothetical protein [K17890]
- PFL1_00462: hypothetical protein [K08343]
- PFL1_03172: hypothetical protein [K08342; EC 3.4.22.-]
- PFL1_06679: hypothetical protein [K08493]
- PFL1_03694: hypothetical protein [K08516]
- PFL1_04054: hypothetical protein [K06027; EC 3.6.4.6]
- PFL1_00230: hypothetical protein [K15296]
- PFL1_05161: hypothetical protein [K07897; EC 3.6.5.2]
- PFL1_01222: hypothetical protein [K20195]
- PFL1_04273: hypothetical protein [K20179]
- PFL1_00766: hypothetical protein [K20180]
- PFL1_05448: hypothetical protein [K20181]
- PFL1_01878: hypothetical protein [K20182]
- PFL1_03544: hypothetical protein [K20177]
- PFL1_01330: hypothetical protein [K20178]
- PFL1_05054: hypothetical protein [K20183]
- PFL1_04077: hypothetical protein [K20184]
- PFL1_02676: hypothetical protein [K12479]
- PFL1_02785: hypothetical protein [K01381; EC 3.4.23.25]
- PFL1_06442: hypothetical protein [K01381; EC 3.4.23.25]
- PFL1_05764: hypothetical protein [K01336; EC 3.4.21.48, 3.4.21.-]
- PFL1_00391: hypothetical protein [K17900; EC 3.1.1.3]
- PFL1_05009: hypothetical protein [K14209]

The pathway described above: Autophagy - yeast - Pseudozyma flocculosa
KEGG pathway pfp04138
Class: Cellular Processes > Transport and catabolism
